Polyamine metabolism > polyamine degradation > FAD-dependent polyamine oxidase activities > peroxisomal polyamine oxidase (PAO2/3/4)
Punica granatum, MapMan bin assignment (PLAZA 5.0)

Identifier: 8.5.2.2
Parent bin: Polyamine metabolism > polyamine degradation > FAD-dependent polyamine oxidase activities

Genes assigned to this bin (2):
- PGR042G0985
- PGR042G1527
